Pathway: Folate transport and metabolism - Fusarium musae
KEGG pathway fmu04981
Organism: Fusarium musae (Eukaryotes > Fungi > Ascomycetes > Sordariomycetes)
The steps and any description are KEGG's general ones. This genome's genes are matched to them by orthology.
Class: Organismal Systems > Digestive system

## Genes
* J7337_004395: hypothetical protein [K01934; EC 6.3.3.2]
* J7337_005855: hypothetical protein [K00288; EC 1.5.1.5, 3.5.4.9, 6.3.4.3]
* J7337_002907: hypothetical protein [K25004; EC 1.5.1.53]
* J7337_004132: hypothetical protein [K25004; EC 1.5.1.53]
* J7337_009578: hypothetical protein [K05665; EC 7.6.2.3]
* J7337_000497: hypothetical protein [K05681]
* J7337_009558: hypothetical protein [K05681]
* MET6 (J7337_001459): methionine-synthesizing 5- methyltetrahydropteroyltriglutamate--homocysteine methyltransferase [K01930; EC 6.3.2.17]
* J7337_001460: hypothetical protein [K01930; EC 6.3.2.17]
* J7337_002409: hypothetical protein [K00287; EC 1.5.1.3]
* CBS2_1 (J7337_005509): Cytochrome B translational activator protein cbs2 [K00600; EC 2.1.2.1]
* J7337_006996: hypothetical protein [K00600; EC 2.1.2.1]
* CBS2_2 (J7337_008682): Cytochrome B translational activator protein cbs2 [K00600; EC 2.1.2.1]
* J7337_000853: hypothetical protein [K00560; EC 2.1.1.45]
* J7337_003902: hypothetical protein [K00547; EC 2.1.1.10]
